5-methoxycarbonylmethyl-2-thiouridine-tRNA biosynthesis in Rhizophagus irregularis DAOM 197198w

Class: tRNA modification. Proteins placed by automatic annotation (unreviewed entries).

Other members. Genes: RirG_098220 (A0A015JPN1), NCS6 (RirG_026170, A0A015K610), RirG_090290 (A0A015KR80), UBA4 (RirG_162130, A0A015KRA5), RirG_112370 (A0A015L5B1), RirG_009040 (A0A015M247), RirG_125630 (A0A015MHD0), NCS2 (RirG_079580, A0A015MX11)
